putrescine degradation IV

Organism: Humulus lupulus
Source: HopCyc enzyme list, placed on PMN pathways by enzyme name (computationally predicted pathway/genome database)

Identifier: PWY-2
Pathway class: Putrescine Degradation
Evidence in the reference record: experimental
References: PMID 9681017

Summary (from the reference record of this pathway):
General Backround Polyamines (the most common of which are putrescine, spermidine and spermine), a group of positively charged small molecules present in virtually in all living organisms, have been implicated in many biological processes, including binding to nucleic acids, stabilizing membranes, and stimulating several enzymes [PMID 3157043, 4873311, 1409623, 2185470]. Although polyamines are clearly necessary for optimal cell growth, a surplus of polyamines can cause inhibition of growth and protein synthesis [PMID 8223591], and thus a balance is desired between the production and breakdown of polyamines About This Pathway The unique feature of this pathway is the enzyme catalyzing the first step, a H2O2-generating copper-containing amine oxidase that acts upon putrescine.

Reaction steps:
1. dioxygen + H2O + putrescine => ammonium + hydrogen peroxide + 4-aminobutanal (EC 1.4.3.10; PUTRESCINE-OXIDASE-RXN)
   enzyme: putrescine oxidase, encoded by 000536F.G8, 000536F.G9
2. 4-aminobutanal <=> 1-pyrroline + H2O (EC 2.6.1.82; RXN-6423; spontaneous)
3. 4-aminobutanal + NAD+ + H2O => 4-aminobutanoate + NADH + 2 H+ (EC 1.2.1.19; AMINOBUTDEHYDROG-RXN)
   no enzyme is linked to this step in the database
   follows step 1

Genes (2): 000536F.G8, 000536F.G9
